Pathway: Selenocompound metabolism - Haliotis rubra (blacklip abalone)
KEGG pathway hrj00450
Organism: Haliotis rubra (blacklip abalone) (Eukaryotes > Animals > other Protostomes > Mollusks)
The steps and any description are KEGG's general ones. This genome's genes are matched to them by orthology.
Class: Metabolism > Metabolism of other amino acids

Reactions
- L-Selenocysteine => L-Alanine + Hydrogen selenide. L-Selenocysteine + Reduced acceptor <=> Hydrogen selenide + L-Alanine + Acceptor (R03599, EC 4.4.1.16). Catalysed by selenocysteine lyase: 124271878.
- Hydrogen selenide => Selenophosphoric acid. ATP + Hydrogen selenide + H2O <=> AMP + Selenophosphoric acid + Orthophosphate (R03595, EC 2.7.9.3). Catalysed by selenide, water dikinase: 124291217.
- O-Phosphoseryl-tRNA(Sec) + Selenophosphoric acid => L-Selenocysteinyl-tRNA(Sec). O-Phosphoseryl-tRNA(Sec) + Selenophosphoric acid + H2O <=> L-Selenocysteinyl-tRNA(Sec) + 2 Orthophosphate (R08224, EC 2.9.1.2). Catalysed by O-phospho-L-seryl-tRNASec:L-selenocysteinyl-tRNA synthase: 124271666.
- Dimethyl selenide <=> Trimethylselenonium. S-Adenosyl-L-methionine + Dimethyl selenide <=> S-Adenosyl-L-homocysteine + Trimethylselenonium (R09370, EC 2.1.1.96). Catalysed by methyltransferase: 124265701, 124265717, 124258498.
- Selenate => Adenylyl selenate. ATP + Selenate <=> Diphosphate + Adenylyl selenate (R04929, EC 2.7.7.4). Catalysed by 3'-phosphoadenosine 5'-phosphosulfate synthase: 124286680.
- Se-Methyl-L-selenocysteine => Methaneselenol. Se-Methyl-L-selenocysteine + H2O <=> Pyruvate + Ammonia + Methaneselenol (R09366, EC 4.4.1.1, 4.4.1.13). Catalysed by kynurenine---oxoglutarate transaminase / cysteine-S-conjugate beta-lyase / glutamine---phenylpyruvate transaminase: 124257692; cystathionine gamma-lyase: 124260832, 124275238.
- Se-Methyl-L-selenocysteine => Methylselenopyruvate. Se-Methyl-L-selenocysteine + 4-Methylthio-2-oxobutanoic acid <=> Methylselenopyruvate + L-Methionine (R09373, EC 2.6.1.-). Catalysed by kynurenine---oxoglutarate transaminase / cysteine-S-conjugate beta-lyase / glutamine---phenylpyruvate transaminase: 124257692.
- L-Selenocystathionine => Selenohomocysteine. L-Selenocystathionine + H2O <=> Selenohomocysteine + Ammonia + Pyruvate (R04941, EC 4.4.1.13). Catalysed by kynurenine---oxoglutarate transaminase / cysteine-S-conjugate beta-lyase / glutamine---phenylpyruvate transaminase: 124257692.
- Selenohomocysteine => L-Selenomethionine. Selenohomocysteine + 5-Methyltetrahydropteroyltri-L-glutamate <=> L-Selenomethionine + Tetrahydropteroyltri-L-glutamate (R09365, EC 2.1.1.13). Catalysed by 5-methyltetrahydrofolate--homocysteine methyltransferase: 124273698.
- L-Selenomethionine => Methaneselenol. L-Selenomethionine + H2O <=> Methaneselenol + Ammonia + 2-Oxobutanoate (R04770, EC 4.4.1.1). Catalysed by cystathionine gamma-lyase: 124260832, 124275238.
- L-Selenomethionine => Selenomethionyl-tRNA(Met). ATP + L-Selenomethionine + tRNA(Met) <=> AMP + Diphosphate + Selenomethionyl-tRNA(Met) (R04773, EC 6.1.1.10). Catalysed by methionyl-tRNA synthetase: 124283314, 124262457.
- Selenite => Hydrogen selenide. Hydrogen selenide + 3 NADP+ + 3 H2O <=> Selenite + 3 NADPH + 5 H+ (R03596, EC 1.8.1.9). Catalysed by thioredoxin reductase (NADPH): 124268610, 124282099.
- L-Seryl-tRNA(Sec) => O-Phosphoseryl-tRNA(Sec). L-Seryl-tRNA(Sec) + ATP <=> O-Phosphoseryl-tRNA(Sec) + ADP (R08223, EC 2.7.1.164). Catalysed by O-phosphoseryl-tRNA(Sec) kinase: 124274370.
- Methylselenic acid => Methaneselenol. 2 NADPH + 2 H+ + Methylselenic acid <=> 2 NADP+ + 2 H2O + Methaneselenol (R09372, EC 1.8.1.9). Catalysed by thioredoxin reductase (NADPH): 124268610, 124282099.
